Chromatin organisation > histone chaperone activities
Oryza sativa ssp. japonica, MapMan bin assignment (PLAZA 5.0)

Identifier: 12.2
Parent bin: Chromatin organisation
Child terms with annotated genes: Chromatin organisation > histone chaperone activities > CAF1 histone chaperone complex (6); Chromatin organisation > histone chaperone activities > FACT histone chaperone complex (4); Chromatin organisation > histone chaperone activities > HIRA histone chaperone complex (1); Chromatin organisation > histone chaperone activities > histone chaperone (ASF1) (2); Chromatin organisation > histone chaperone activities > histone chaperone (NASP) (1); Chromatin organisation > histone chaperone activities > histone chaperone (NAP) (5); Chromatin organisation > histone chaperone activities > histone chaperone (NRP) (2)

Chromatin organisation > histone chaperone activities > CAF1 histone chaperone complex (6):
- LOC107276899 (chromatin assembly factor 1 subunit FSM-like)
- LOC4324973 (chromatin assembly factor 1 subunit FSM-like)
- LOC4333540 (histone-binding protein MSI1 homolog)
- LOC4327826 (WD-40 repeat-containing protein MSI4)
- LOC4347727 (WD-40 repeat-containing protein MSI3)
- LOC4344464 (chromatin assembly factor 1 subunit FAS2 homolog)

Chromatin organisation > histone chaperone activities > FACT histone chaperone complex (4):
LOC4325652, LOC4335478, LOC4337994, LOC4352155

Chromatin organisation > histone chaperone activities > HIRA histone chaperone complex (1):
- LOC4347889 (protein HIRA-like)

Chromatin organisation > histone chaperone activities > histone chaperone (ASF1) (2):
LOC4324146, LOC4339550

Chromatin organisation > histone chaperone activities > histone chaperone (NASP) (1):
- LOC4342292 (uncharacterized LOC4342292)

Chromatin organisation > histone chaperone activities > histone chaperone (NAP) (5):
LOC9269473, LOC107276169, NAP1;2, NAP1;1, Os05g0235600

Chromatin organisation > histone chaperone activities > histone chaperone (NRP) (2):
LOC4329757, LOC4336046
